A KEGG organism pathway
Organism: Flavihumibacter fluvii (Prokaryotes > Bacteria > Bacteroidota > Flavihumibacter)
Genes are placed on KEGG's reference pathway by orthology. The organism may not use every step.

[Reactions]
Daidzin => Daidzein. Daidzin + H2O <=> Daidzein + beta-D-Glucose (R13051, EC 3.2.1.21). Catalysed by beta-glucosidase: KJS93_03870; beta-glucosidase: KJS93_12665, KJS93_04450.
Genistin => Genistein. Genistin + H2O <=> Genistein + beta-D-Glucose (R13052, EC 3.2.1.21). Catalysed by beta-glucosidase: KJS93_03870; beta-glucosidase: KJS93_12665, KJS93_04450.
Isoquercitrin => Quercetin. Isoquercitrin + H2O <=> Quercetin + beta-D-Glucose (R13065, EC 3.2.1.21). Catalysed by beta-glucosidase: KJS93_03870; beta-glucosidase: KJS93_12665, KJS93_04450.
Naringenin 7-O-beta-D-glucoside => Naringenin. Naringenin 7-O-beta-D-glucoside + H2O <=> Naringenin + beta-D-Glucose (R13081, EC 3.2.1.21). Catalysed by beta-glucosidase: KJS93_03870; beta-glucosidase: KJS93_12665, KJS93_04450.

This pathway is Degradation of flavonoids - Flavihumibacter fluvii.
KEGG pathway flc00946
Class: Metabolism > Biosynthesis of other secondary metabolites
